Malonyl-CoA biosynthesis in Vreelandella nigrificans

Class: Lipid metabolism. Proteins placed by automatic annotation (unreviewed entries).

Sub-pathway: malonyl-CoA from acetyl-CoA
Step 1 of 1: biotin carboxylase (EC 6.3.4.14). Genes: accC (CPA45_01625, A0A2A4HRN4)
  N(6)-biotinyl-L-lysyl-[protein] + hydrogencarbonate + ATP = N(6)-carboxybiotinyl-L-lysyl-[protein] + ADP + phosphate + H(+) [RHEA:13501]
Step 1 of 1: acetyl-CoA carboxytransferase (EC 2.1.3.15). Genes: accD (CPA45_14915, A0A2A4HJH6), accA (CPA45_03570, A0A2A4HRU9)
  N(6)-carboxybiotinyl-L-lysyl-[protein] + acetyl-CoA = N(6)-biotinyl-L-lysyl-[protein] + malonyl-CoA [RHEA:54728]
